# Phosphotransferase system (PTS) - Pectobacterium peruviense
KEGG pathway ppeu02060
Organism: Pectobacterium peruviense (Prokaryotes > Bacteria > Enterobacteria > Pectobacterium)
Derived from the reference map by orthology, which does not show that the pathway is active here.
Class: Environmental Information Processing > Membrane transport

The phosphoenolpyruvate (PEP)-dependent phosphotransferase system (PTS) is a major mechanism used by bacteria for uptake of carbohydrates, particularly hexoses, hexitols, and disaccharides, where the source of energy is from PEP. The PTS consists of two general components, enzyme I (EI) and histidine phosphocarrier protein (HPr), and of membrane-bound sugar specific permeases (enzymes II). Each enzyme II (EII) complex consists of one or two hydrophobic integral membrane domains (domains C and D) and two hydrophilic domains (domains A and B). EII complexes may exist as distinct proteins or as a single multidomain protein. The PTS catalyzes the uptake of carbohydrates and their conversion into their respective phosphoesters during transport. There are four successive phosphoryl transfers in the PTS. Initial autophosphorylation of EI, using PEP as a substrate, is followed by transfer of the phosphoryl group from EI to HPr. EIIA catalyzes the self-phosphoryl transfer from HPr after which the phosphoryl group is transferred to histidine or cysteine residues of EIIB. The sugar is transported through the membrane-bound EIIC and is phosphorylated by the appropriate sugar-specific EIIB.

Interactions and regulation (reference wiring, genes placed by orthology):
ptsI activates ptsH by phosphorylation.
ptsH activates the complex of crr + ptsG, nagE, the complex of DUT67_06345 [malX] + crr, DUT67_20070 [scrA], bglF group (bglF, DUT67_14570 [bglF], DUT67_18030 [bglF], DUT67_19090 [bglF]), the complex of ascF + crr, the complex of treB + crr, crr, the complex of DUT67_00045 [celB] group (DUT67_00045 [celB], DUT67_00160 [celB], DUT67_03995 [celB], DUT67_09475 [celB], DUT67_11980 [celB]) + DUT67_00040 [celA] group (DUT67_00040 [celA], DUT67_00155 [celA], DUT67_04005 [celA], DUT67_04960 [celA], DUT67_09470 [celA]) + DUT67_00050 [celC] group (DUT67_00050 [celC], DUT67_03990 [celC], DUT67_06845 [celC], DUT67_09480 [celC], DUT67_11985 [celC]), DUT67_21555 [mtlA], the complex of DUT67_11480 [manZ] + DUT67_11475 [manY] + manX and the complex of DUT67_03625 [ulaA]/DUT67_11315 [ulaA] + DUT67_03635 [ulaC]/DUT67_11325 [ulaC] + DUT67_03630 [ulaB]/DUT67_11310 [ulaB] by phosphorylation.
The complex of crr + ptsG is linked to D-Glucose 6-phosphate (relation type not given).
The complex of DUT67_11480 [manZ] + DUT67_11475 [manY] + manX is linked to D-Mannose 6-phosphate (relation type not given).
nagE is linked to N-Acetyl-D-glucosamine 6-phosphate (relation type not given).
The complex of DUT67_06345 [malX] + crr is linked to Maltose 6'-phosphate/D-Glucose 6-phosphate (relation type not given).
bglF group is linked to Arbutin 6-phosphate/Salicin 6-phosphate (relation type not given).
DUT67_20070 [scrA] is linked to Sucrose 6-phosphate (relation type not given).
The complex of ascF + crr is linked to Arbutin 6-phosphate/Salicin 6-phosphate/6-Phospho-beta-D-glucosyl-(1,4)-D-glucose (relation type not given).
crr is linked to N-Acetylmuramic acid 6-phosphate (relation type not given).
The complex of treB + crr is linked to alpha,alpha'-Trehalose 6-phosphate (relation type not given).
DUT67_21555 [mtlA] is linked to D-Mannitol 1-phosphate (relation type not given).
The complex of DUT67_03625 [ulaA]/DUT67_11315 [ulaA] + DUT67_03635 [ulaC]/DUT67_11325 [ulaC] + DUT67_03630 [ulaB]/DUT67_11310 [ulaB] is linked to L-Ascorbate 6-phosphate (relation type not given).
The complex of DUT67_00045 [celB] group + DUT67_00040 [celA] group + DUT67_00050 [celC] group is linked to N,N'-Diacetylchitobiose 6'-phosphate/6-Phospho-beta-D-glucosyl-(1,4)-D-glucose (relation type not given).
ptsI activates fruB/ptsH by phosphorylation.
fruB/ptsH activates fruA group (fruA, DUT67_20195 [fruA], DUT67_20190 [fruAb], DUT67_20185 [fruB]) by phosphorylation.
D-Glucose is linked to the complex of crr + ptsG (relation type not given).
D-Mannose is linked to the complex of DUT67_11480 [manZ] + DUT67_11475 [manY] + manX (relation type not given).
fruK is linked to beta-D-Fructose 1,6-bisphosphate (relation type not given).
N-Acetyl-D-glucosamine is linked to nagE (relation type not given).
Maltose/D-Glucose is linked to the complex of DUT67_06345 [malX] + crr (relation type not given).
ptsP activates npr by phosphorylation.
npr activates ptsN by phosphorylation.
Sucrose is linked to DUT67_20070 [scrA] (relation type not given).
Arbutin/Salicin is linked to bglF group (relation type not given).
Arbutin/Salicin/Cellobiose is linked to the complex of ascF + crr (relation type not given).
Nitrogen is linked to ptsN (relation type not given).
alpha,alpha-Trehalose is linked to the complex of treB + crr (relation type not given).
N-Acetylmuramate is linked to crr (relation type not given).
Mannitol is linked to DUT67_21555 [mtlA] (relation type not given).
Ascorbate is linked to the complex of DUT67_03625 [ulaA]/DUT67_11315 [ulaA] + DUT67_03635 [ulaC]/DUT67_11325 [ulaC] + DUT67_03630 [ulaB]/DUT67_11310 [ulaB] (relation type not given).
Cellobiose/Chitobiose is linked to the complex of DUT67_00045 [celB] group + DUT67_00040 [celA] group + DUT67_00050 [celC] group (relation type not given).

Genes:
ptsI (DUT67_17880): (GenBank) phosphoenolpyruvate-protein phosphotransferase PtsI [K08483; EC 2.7.3.9]
ptsH (DUT67_17875): (GenBank) phosphocarrier protein Hpr [K02784]
crr (DUT67_17885): (GenBank) PTS glucose transporter subunit IIA [K02777; EC 2.7.1.-]
ptsG (DUT67_08595): (GenBank) PTS glucose transporter subunit IIBC [K02779; EC 2.7.1.199]
nagE (DUT67_15570): (GenBank) N-acetylglucosamine-specific PTS transporter subunit IIBC [K02804; EC 2.7.1.193]
DUT67_06345: PTS transporter subunit EIIC [K02791; EC 2.7.1.199, 2.7.1.208]
DUT67_20070: sucrose-specific PTS transporter subunit IIBC [K02810; EC 2.7.1.211]
bglF (DUT67_08875): (GenBank) PTS beta-glucoside transporter subunit IIABC [K02757; EC 2.7.1.-]
DUT67_14570: beta-glucoside-specific PTS transporter subunit IIABC [K02757; EC 2.7.1.-]
DUT67_18030: beta-glucoside-specific PTS transporter subunit IIABC [K02757; EC 2.7.1.-]
DUT67_19090: beta-glucoside-specific PTS transporter subunit IIABC [K02757; EC 2.7.1.-]
ascF (DUT67_10410): (GenBank) PTS cellobiose/arbutin/salicin transporter subunit IIBC [K02753; EC 2.7.1.-]
treB (DUT67_07450): (GenBank) PTS trehalose transporter subunit IIBC [K02819; EC 2.7.1.201]
DUT67_21555: PTS mannitol transporter subunit IICBA [K02800; EC 2.7.1.197]
DUT67_00050: PTS lactose/cellobiose transporter subunit IIA [K02759; EC 2.7.1.196, 2.7.1.205]
DUT67_03990: PTS lactose/cellobiose transporter subunit IIA [K02759; EC 2.7.1.196, 2.7.1.205]
DUT67_06845: PTS lactose/cellobiose transporter subunit IIA [K02759; EC 2.7.1.196, 2.7.1.205]
DUT67_09480: PTS lactose/cellobiose transporter subunit IIA [K02759; EC 2.7.1.196, 2.7.1.205]
DUT67_11985: PTS lactose/cellobiose transporter subunit IIA [K02759; EC 2.7.1.196, 2.7.1.205]
DUT67_00040: PTS sugar transporter subunit IIB [K02760; EC 2.7.1.196, 2.7.1.205]
DUT67_00155: PTS sugar transporter subunit IIB [K02760; EC 2.7.1.196, 2.7.1.205]
DUT67_04005: PTS sugar transporter subunit IIB [K02760; EC 2.7.1.196, 2.7.1.205]
DUT67_04960: PTS cellobiose transporter subunit IIB [K02760; EC 2.7.1.196, 2.7.1.205]
DUT67_09470: PTS sugar transporter subunit IIB [K02760; EC 2.7.1.196, 2.7.1.205]
DUT67_00045: PTS sugar transporter subunit IIC [K02761]
DUT67_00160: PTS cellobiose transporter subunit IIC [K02761]
DUT67_03995: PTS transporter subunit EIIC [K02761]
DUT67_09475: PTS sugar transporter subunit IIC [K02761]
DUT67_11980: PTS sugar transporter subunit IIC [K02761]
manX (DUT67_11470): (GenBank) PTS mannose transporter subunit IIAB [K02794; EC 2.7.1.191]
DUT67_11475: PTS mannose/fructose/sorbose transporter subunit IIC [K02795]
DUT67_11480: PTS mannose transporter subunit IID [K02796]
DUT67_03635: PTS sugar transporter subunit IIA [K02821; EC 2.7.1.194]
DUT67_11325: PTS sugar transporter subunit IIA [K02821; EC 2.7.1.194]
DUT67_03630: PTS sugar transporter subunit IIB [K02822; EC 2.7.1.194]
DUT67_11310: PTS sugar transporter subunit IIB [K02822; EC 2.7.1.194]
DUT67_03625: PTS ascorbate transporter subunit IIC [K03475]
DUT67_11315: PTS sugar transporter subunit IIC [K03475]
fruB (DUT67_12835): (GenBank) fused PTS fructose transporter subunit IIA/HPr protein [K11183; EC 2.7.1.202]
fruA (DUT67_12825): (GenBank) PTS fructose transporter subunit IIBC [K02770; EC 2.7.1.202]
DUT67_20195: PTS fructose transporter subunit IIC [K02770; EC 2.7.1.202]
DUT67_20190: fructose PTS transporter subunit IIB [K02769; EC 2.7.1.202]
DUT67_20185: fructose PTS transporter subunit IIA [K02768; EC 2.7.1.202]
fruK (DUT67_12830): (GenBank) 1-phosphofructokinase [K00882; EC 2.7.1.56]
ptsP (DUT67_17295): (GenBank) phosphoenolpyruvate--protein phosphotransferase [K08484; EC 2.7.3.9]
npr (DUT67_20515): (GenBank) PTS phosphocarrier protein NPr [K08485]
ptsN (DUT67_20505): (GenBank) PTS IIA-like nitrogen regulatory protein PtsN [K02806; EC 2.7.1.-]
